Iron uptake and transport in root vascular system

Organism: Solanum lycopersicum
Source: Plant Reactome R-SLY-9025727; GO: iron ion transport (GO:0006826)

Inferred computationally, by protein orthology, from the curated rice pathway; names of forms and residue numbers follow that pathway's proteins.

Parent pathway: Response to iron deficiency

Steps (the source gives no order; links and order are inferred where one step's product is used by another), forming a cycle whose starting point here is arbitrary:

1. Fe(III)-DMA influx through YSL15 membrane transporter
Fe(III)-DMA [extracellular region] -> Fe(III)-DMA [cytosol]
Where:
  Fe(III)-DMA = complex of 2'-deoxymugineic acid, Fe3+
Leads to: step 2

2. Export of Fe(III)-DMA from xylem cell to extracellular space
Fe(III)-DMA [cytosol] -> Fe(III)-DMA [extracellular region]
Leads to: step 1, step 3, step 4

3. Fe(III)-DMA influx through YSL16 membrane transporter
Fe(III)-DMA [extracellular region] -> Fe(III)-DMA [cytosol]
Enzyme or catalyst: Homologues of YSL15 [plasma membrane], iron chelate transmembrane transporter activity
Where:
  Homologues of YSL15 = any of Solyc03g082620.3, LOC101265663
Leads to: step 2

4. Import of Fe(III)-DMA from extracellular space to phloem cell
Fe(III)-DMA [extracellular region] -> Fe(III)-DMA [cytosol]
Leads to: step 2

5. Export of Fe(II)-NA from xylem cell to extracellular space
Fe(II)-NA [cytosol] -> Fe(II)-NA [extracellular region]
Where:
  Fe(II)-NA = complex of nicotianamine, Fe2+
  nicotianamine = (S,S,S)-nicotianamine
Leads to: step 6

6. Import of Fe(II)-NA from extracelluar space to phloem cell
Fe(II)-NA [extracellular region] -> Fe(II)-NA [cytosol]
Enzyme or catalyst: Homologues of YSL15 [plasma membrane], iron-nicotianamine transmembrane transporter activity
Leads to: step 5

7. DMA efflux mediated by TOM1
2'-deoxymugineic acid [cytosol] -> 2'-deoxymugineic acid [extracellular region]
Enzyme or catalyst: Homologues of TOM2 [plasma membrane], transmembrane transporter activity
Where:
  Homologues of TOM2 = any of Solyc01g058360.1, LOC101254547, LOC101247755, LOC101246667

8. Fe(II) influx through IRT1 membrane transporter
Fe2+ [extracellular region] -> Fe2+ [cytosol]

9. Fe(II) influx through IRT2 membrane transporter
Fe2+ [extracellular region] -> Fe2+ [cytosol]
Enzyme or catalyst: Solyc01g008580.1 [plasma membrane], zinc ion transmembrane transporter activity

10. Fe(II) influx through NRAMP1 membrane transporter
Fe2+ [extracellular region] -> Fe2+ [cytosol]
Enzyme or catalyst: NRAMP1 [plasma membrane], iron ion transmembrane transporter activity

11. Export of Fe(II) from xylem cell to extracellular space
Fe2+ [cytosol] -> Fe2+ [extracellular region]

12. Import of Fe(II) from extracellular space to phloem cell
Fe2+ [extracellular region] -> Fe2+ [cytosol]
Enzyme or catalyst: Solyc01g008580.1 [plasma membrane], zinc ion transmembrane transporter activity

13. DMA efflux mediated by TOM2
2'-deoxymugineic acid [cytosol] -> 2'-deoxymugineic acid [extracellular region]
Enzyme or catalyst: Homologues of TOM2 [plasma membrane], transmembrane transporter activity

Genes (8): LOC101246667, LOC101247755, LOC101254547, LOC101265663, NRAMP1, Solyc01g008580.1, Solyc01g058360.1, Solyc03g082620.3